L-serine biosynthesis in Methanolobus vulcani

Class: Amino-acid biosynthesis. Proteins placed by automatic annotation (unreviewed entries).

Sub-pathway: L-serine from 3-phospho-D-glycerate
Step 1 of 3: phosphoglycerate dehydrogenase (EC 1.1.1.95). Genes: SAMN04488589_0316 (A0A7Z7FD82), FKV42_10250 (A0A7Z8KPM9)
  (2R)-3-phosphoglycerate + NAD(+) = 3-phosphooxypyruvate + NADH + H(+) [RHEA:12641]

Not placed at a step:
Other members. Genes: SAMN04488589_1317 (A0A7Z7AW88), serB (FKV42_07315, A0A7Z8P1B1)
